Organism: Wigglesworthia glossinidia endosymbiont of Glossina morsitans, genome GCF_000247565.1 (Gammaproteobacteria); 4 of 8 orthologous groups of one pathway present.

- Rpe, Ribulose-5-phosphate 3-epimerase (COG0036; EC 5.1.3.1): WIGMOR_RS00835 (WP_014353954.1, 238 aa)
- RpiA, Ribose 5-phosphate isomerase A (COG0120; EC 5.3.1.6): WIGMOR_RS01280 (WP_014354035.1, 218 aa)
- TktA, Transketolase (COG0021; EC 2.2.1.1): WIGMOR_RS00825 (WP_014353952.1, 668 aa)
- TalB, Transaldolase (COG0176; EC 2.2.1.2): WIGMOR_RS00820 (WP_014353951.1, 316 aa)
Not found in this genome: Zwf (COG0364), Pgl (COG0363), Gnd (COG0362), RpiB (COG0698)

Pathway or system: Pentose phosphate pathway.
